Pathway: Pentose and glucuronate interconversions - Pseudomonas eucalypticola
KEGG pathway pez00040
Organism: Pseudomonas eucalypticola (Prokaryotes > Bacteria > other Gammaproteobacteria > Pseudomonas)
The steps and any description are KEGG's general ones. This genome's genes are matched to them by orthology.
Class: Metabolism > Carbohydrate metabolism

Reactions:
* UDP-glucose <=> UDP-glucuronate. UDP-glucose + H2O + 2 NAD+ <=> UDP-glucuronate + 2 NADH + 2 H+ (R00286, EC 1.1.1.22). Catalysed by UDPglucose 6-dehydrogenase: HWQ56_11350.
* D-Xylulose <=> D-Xylulose 5-phosphate. ATP + D-Xylulose <=> ADP + D-Xylulose 5-phosphate (R01639, EC 2.7.1.17). Catalysed by xylulokinase: xylB (HWQ56_13185).
* D-Glucose 1-phosphate => UDP-glucose. UTP + D-Glucose 1-phosphate <=> Diphosphate + UDP-glucose (R00289, EC 2.7.7.9). Catalysed by UTP--glucose-1-phosphate uridylyltransferase: galU (HWQ56_13135).
* D-Xylonate <=> 2-Dehydro-3-deoxy-D-xylonate. D-Xylonate <=> 2-Dehydro-3-deoxy-D-xylonate + H2O (R02429, EC 4.2.1.82). Catalysed by xylonate dehydratase: HWQ56_10890.
* 2,5-Dioxopentanoate => 2-Oxoglutarate. 2,5-Dioxopentanoate + NADP+ + H2O <=> 2-Oxoglutarate + NADPH + H+ (R00264, EC 1.2.1.26). Catalysed by 2,5-dioxopentanoate dehydrogenase: HWQ56_08205, HWQ56_14825, HWQ56_17345, HWQ56_18620.
* D-Xylose <=> D-Xylulose (R01432, EC 5.3.1.5). Catalysed by xylose isomerase: xylA (HWQ56_16880).
* D-Ribulose 5-phosphate <=> D-Xylulose 5-phosphate (R01529, EC 5.1.3.1). Catalysed by ribulose-phosphate 3-epimerase: rpe (HWQ56_26115).

Compounds on the reference map, across all species:
Pyruvate; 2-Oxoglutarate; UDP-glucose; D-Glucose 1-phosphate; Glycerone phosphate; Glycerol; UDP-glucuronate; D-Xylose; D-Glucuronate; D-Ribulose 5-phosphate; 2-Dehydro-3-deoxy-D-gluconate; D-Arabinose; D-Xylulose 5-phosphate; L-Arabinose; Glycolaldehyde; D-Ribulose; D-Xylulose; L-Xylulose; D-Galacturonate; Xylitol; 2,5-Dioxopentanoate; Pectate; Ribitol; D-Lyxose; D-Xylonate; L-Ribulose; D-Mannonate; L-Arabitol; D-Tagaturonate; 3-Dehydro-L-gulonate; Pectin; CDP-ribitol; L-Gulonate; D-Altronate; D-Fructuronate; D-Ribitol 5-phosphate; L-Ribulose 5-phosphate; L-Lyxose; D-Arabitol; D-Xylonolactone; Digalacturonate; L-Glyceraldehyde; D-Xylono-1,4-lactone; beta-D-Glucuronoside; L-Xylulose 5-phosphate; 2-Dehydro-3-deoxy-D-xylonate; 5-Dehydro-4-deoxy-D-glucuronate; (4S)-4,6-Dihydroxy-2,5-dioxohexanoate; (4R,5S)-4,5,6-Trihydroxy-2,3-dioxohexanoate; D-Glucuronate 1-phosphate; L-Xylonate; L-Lyxonate; 4-(4-Deoxy-alpha-D-gluc-4-enuronosyl)-D-galacturonate; L-Xylulose 1-phosphate; 3-Dehydro-L-gulonate 6-phosphate; L-Galactonate; 2-Dehydro-3-deoxy-L-galactonate; 3,6-Anhydro-alpha-L-galactopyranose; 3,6-Anhydro-L-galactonate; D-Ribulose 1-phosphate; 4-Deoxy-L-threo-hex-4-enopyranuronate

Related pathways:
* Glycolysis / Gluconeogenesis; Citrate cycle (TCA cycle); Pentose phosphate pathway; Galactose metabolism; Ascorbate and aldarate metabolism; Amino sugar and nucleotide sugar metabolism; Glycerolipid metabolism; Inositol phosphate metabolism; Riboflavin metabolism
